Pathway: Carbapenem biosynthesis - Vagococcus fluvialis
KEGG pathway vfv00332
Organism: Vagococcus fluvialis (Prokaryotes > Bacteria > Bacilli > Vagococcus)
Projected from a reference pathway through KEGG orthologs, so not all of it need apply to this organism.
Class: Metabolism > Biosynthesis of other secondary metabolites

Reactions:
L-Glutamate => L-Glutamyl 5-phosphate. ATP + L-Glutamate <=> ADP + L-Glutamyl 5-phosphate (R00239, EC 2.7.2.11). Catalysed by glutamate 5-kinase: proB (K5K99_04485).
L-Glutamyl 5-phosphate => L-Glutamate 5-semialdehyde. L-Glutamate 5-semialdehyde + Orthophosphate + NADP+ <=> L-Glutamyl 5-phosphate + NADPH + H+ (R03313, EC 1.2.1.41). Catalysed by glutamate-5-semialdehyde dehydrogenase: K5K99_04480.
